EMBL GEMs Brevundimonas abyssalis TAR 001: Membrane Lipid Metabolism
Organism: Brevundimonas abyssalis TAR 001
50 reactions and 22 genes.
The model file names no subsystems; reactions are grouped by the subsystem or pathway that their identifiers have in BiGG, VMH, KEGG or MetaCyc, so a group may be only a fragment of its pathway.

1. Acyl-CoA dehydrogenase (butanoyl-CoA), EC 1.3.99.3
   Butanoyl-CoA + FAD <-> Crotonoyl-CoA + FADH2  (cytosol)
   Genes: WP_021696408.1 or WP_021696722.1 or WP_021697510.1

2. 3-hydroxyacyl-CoA dehydratase (3-hydroxybutanoyl-CoA), EC 4.2.1.55
   (S)-3-Hydroxybutanoyl-CoA <-> Crotonoyl-CoA + H2O  (cytosol)
   Genes: WP_021696101.1 or WP_021696721.1 or WP_021698267.1 or WP_045318849.1 or WP_081703465.1

3. Acyl-CoA dehydrogenase (hexanoyl-CoA), EC 1.3.99.3
   FAD + Hexanoyl-CoA (n-C6:0CoA) <-> FADH2 + Trans-Hex-2-enoyl-CoA  (cytosol)
   Genes: WP_021696408.1 or WP_021696722.1 or WP_021697510.1

4. 3-hydroxyacyl-CoA dehydratase (3-hydroxyhexanoyl-CoA), EC 4.2.1.74
   (S)-3-Hydroxyhexanoyl-CoA <-> H2O + Trans-Hex-2-enoyl-CoA  (cytosol)
   Genes: WP_021696101.1 or WP_021696510.1 or WP_021696721.1 or WP_021698267.1 or WP_045318849.1 or WP_081703465.1

5. Acyl-CoA dehydrogenase (octanoyl-CoA), EC 1.3.99.3
   FAD + Octanoyl-CoA (n-C8:0CoA) <-> FADH2 + Trans-Oct-2-enoyl-CoA  (cytosol)
   Genes: WP_021696408.1 or WP_021696722.1 or WP_021697510.1

6. 3-hydroxyacyl-CoA dehydratase (3-hydroxyoctanoyl-CoA), EC 4.2.1.74
   (S)-3-Hydroxyoctanoyl-CoA <-> H2O + Trans-Oct-2-enoyl-CoA  (cytosol)
   Genes: WP_021696101.1 or WP_021696510.1 or WP_021696721.1 or WP_021698267.1 or WP_045318849.1 or WP_081703465.1

7. Acyl-CoA dehydrogenase (dodecanoyl-CoA), EC 1.3.99.3
   Dodecanoyl-CoA (n-C12:0CoA) + FAD -> Trans-Dodec-2-enoyl-CoA + FADH2  (cytosol)
   Genes: WP_021696408.1 or WP_021696722.1 or WP_021697510.1

8. 3-hydroxyacyl-CoA dehydratase (3-hydroxydodecanoyl-CoA), EC 4.2.1.74
   (S)-3-Hydroxydodecanoyl-CoA <-> Trans-Dodec-2-enoyl-CoA + H2O  (cytosol)
   Genes: WP_021696101.1 or WP_021696721.1 or WP_021698267.1 or WP_045318849.1 or WP_081703465.1

9. Acyl-CoA dehydrogenase (tetradecanoyl-CoA), EC 1.3.99.3
   FAD + Tetradecanoyl-CoA (n-C14:0CoA) <-> FADH2 + Trans-Tetradec-2-enoyl-CoA  (cytosol)
   Genes: WP_021696408.1 or WP_021696722.1 or WP_021697510.1

10. 3-cis-2-trans-enoyl-CoA isomerase, EC 5.3.3.8
   Tetradecenoyl-CoA (n-C14:1CoA) <-> Trans-Tetradec-2-enoyl-CoA  (cytosol)
   Genes: WP_021696721.1 or WP_021698267.1 or WP_045318849.1 or WP_081703449.1 or WP_081703465.1

11. 3-hydroxyacyl-CoA dehydratase (3-hydroxytetradecanoyl-CoA), EC 4.2.1.74
   (S)-3-Hydroxytetradecanoyl-CoA <-> H2O + Trans-Tetradec-2-enoyl-CoA  (cytosol)
   Genes: WP_021696101.1 or WP_021696510.1 or WP_021696721.1 or WP_021698267.1 or WP_045318849.1 or WP_081703465.1

12. Acyl-CoA dehydrogenase (octadecanoyl-CoA)
   FAD + Stearoyl-CoA (n-C18:0CoA) <-> FADH2 + Trans-Octadec-2-enoyl-CoA  (cytosol)
   Genes: WP_021696408.1 or WP_021696722.1 or WP_021697510.1

13. 3-cis-2-trans-enoyl-CoA isomerase, EC 5.3.3.8
   Octadecenoyl-CoA (n-C18:1CoA) <-> Trans-Octadec-2-enoyl-CoA  (cytosol)
   Genes: WP_021696721.1 or WP_021698267.1 or WP_045318849.1 or WP_081703449.1 or WP_081703465.1

14. 3-hydroxyacyl-CoA dehydratase (3-hydroxyoctadecanoyl-CoA), EC 4.2.1.134
   (S)-3-Hydroxyoctadecanoyl-CoA <-> H2O + Trans-Octadec-2-enoyl-CoA  (cytosol)
   Genes: WP_021696721.1 or WP_021698267.1 or WP_045318849.1 or WP_081703465.1

15. 3-cis-2-trans-enoyl-CoA isomerase, EC 5.3.3.8
   Hexadecenoyl-CoA (n-C16:1CoA) <-> Trans-Hexadec-2-enoyl-CoA  (cytosol)
   Genes: WP_021696721.1 or WP_021698267.1 or WP_045318849.1 or WP_081703449.1 or WP_081703465.1

16. Acyl-CoA dehydrogenase (hexadecanoyl-CoA), EC 1.3.99.3
   FAD + Palmitoyl-CoA (n-C16:0CoA) <-> FADH2 + Trans-Hexadec-2-enoyl-CoA  (cytosol)
   Genes: WP_021696408.1 or WP_021696722.1 or WP_021697510.1

17. 3-hydroxyacyl-CoA dehydratase (3-hydroxyhexadecanoyl-CoA), EC 4.2.1.74
   (S)-3-Hydroxyhexadecanoyl-CoA <-> H2O + Trans-Hexadec-2-enoyl-CoA  (cytosol)
   Genes: WP_021696101.1 or WP_021696510.1 or WP_021696721.1 or WP_021698267.1 or WP_045318849.1 or WP_081703465.1

18. Acetyl-CoA C-acetyltransferase, EC 2.3.1.9
   2 Acetyl-CoA <-> Acetoacetyl-CoA + CoA  (cytosol)
   Genes: WP_021698032.1 or WP_045318765.1 or WP_045318853.1 or WP_045319071.1

19. 3-hydroxyacyl-CoA dehydrogenase (acetoacetyl-CoA), EC 1.1.1.35
   Acetoacetyl-CoA + H+ + NADH <-> (S)-3-Hydroxybutanoyl-CoA + NAD+  (cytosol)
   Genes: WP_021698427.1

20. 3-hydroxyacyl-CoA dehydrogenase (acetoacetyl-CoA), EC 1.1.1.35
   (S)-3-Hydroxybutanoyl-CoA + NAD+ -> Acetoacetyl-CoA + H+ + NADH  (cytosol)
   Genes: WP_021698657.1 or WP_081703449.1

21. Acetyl-CoA C-acyltransferase (butanoyl-CoA) (r), EC 2.3.1.9
   Acetyl-CoA + Butanoyl-CoA <-> 3-Oxohexanoyl-CoA + CoA  (cytosol)
   Genes: WP_021698032.1 or WP_045319071.1

22. 3-hydroxyacyl-CoA dehydrogenase (3-oxohexanoyl-CoA), EC 1.1.1.35
   3-Oxohexanoyl-CoA + H+ + NADH <-> (S)-3-Hydroxyhexanoyl-CoA + NAD+  (cytosol)
   Genes: WP_021698427.1

23. 3-hydroxyacyl-CoA dehydrogenase (3-oxohexanoyl-CoA), EC 1.1.1.35
   (S)-3-Hydroxyhexanoyl-CoA + NAD+ -> 3-Oxohexanoyl-CoA + H+ + NADH  (cytosol)
   Genes: WP_021698657.1 or WP_081703449.1

24. Acetyl-CoA C-acyltransferase (hexanoyl-CoA) (r), EC 2.3.1.9
   Acetyl-CoA + Hexanoyl-CoA (n-C6:0CoA) <-> 3-Oxooctanoyl-CoA + CoA  (cytosol)
   Genes: WP_045319071.1

25. 3-hydroxyacyl-CoA dehydrogenase (3-oxooctanoyl-CoA), EC 1.1.1.35
   3-Oxooctanoyl-CoA + H+ + NADH <-> (S)-3-Hydroxyoctanoyl-CoA + NAD+  (cytosol)
   Genes: WP_021698427.1

26. 3-hydroxyacyl-CoA dehydrogenase (3-oxooctanoyl-CoA), EC 1.1.1.35
   (S)-3-Hydroxyoctanoyl-CoA + NAD+ -> 3-Oxooctanoyl-CoA + H+ + NADH  (cytosol)
   Genes: WP_021698657.1 or WP_081703449.1

27. Acetyl-CoA C-acyltransferase (octanoyl-CoA) (r), EC 2.3.1.9
   Acetyl-CoA + Octanoyl-CoA (n-C8:0CoA) <-> 3-Oxodecanoyl-CoA + CoA  (cytosol)
   Genes: WP_045319071.1

28. 3-hydroxyacyl-CoA dehydrogenase (3-oxodecanoyl-CoA), EC 1.1.1.35
   3-Oxodecanoyl-CoA + H+ + NADH <-> (S)-3-Hydroxydecanoyl-CoA + NAD+  (cytosol)
   Genes: WP_021698427.1

29. 3-hydroxyacyl-CoA dehydratase (3-hydroxydecanoyl-CoA), EC 4.2.1.74
   (S)-3-Hydroxydecanoyl-CoA <-> Trans-Dec-2-enoyl-CoA + H2O  (cytosol)
   Genes: WP_021696101.1 or WP_021696510.1 or WP_021696721.1 or WP_021698267.1 or WP_045318849.1 or WP_081703465.1

30. Acyl-CoA dehydrogenase (decanoyl-CoA), EC 1.3.99.3
   Decanoyl-CoA (n-C10:0CoA) + FAD <-> Trans-Dec-2-enoyl-CoA + FADH2  (cytosol)
   Genes: WP_021696408.1 or WP_021696722.1 or WP_021697510.1

31. 3-hydroxyacyl-CoA dehydrogenase (3-oxodecanoyl-CoA), EC 1.1.1.35
   (S)-3-Hydroxydecanoyl-CoA + NAD+ -> 3-Oxodecanoyl-CoA + H+ + NADH  (cytosol)
   Genes: WP_021698657.1 or WP_081703449.1

32. Acetyl-CoA C-acyltransferase (decanoyl-CoA) (r), EC 2.3.1.9
   3-Oxododecanoyl-CoA + CoA -> Acetyl-CoA + Decanoyl-CoA (n-C10:0CoA)  (cytosol)
   Genes: WP_045319071.1

33. Acetyl-CoA C-acyltransferase (dodecanoyl-CoA) (r), EC 2.3.1.9
   Acetyl-CoA + Dodecanoyl-CoA (n-C12:0CoA) <-> 3-Oxotetradecanoyl-CoA + CoA  (cytosol)
   Genes: WP_045319071.1

34. 3-hydroxyacyl-CoA dehydrogenase (3-oxotetradecanoyl-CoA), EC 1.1.1.35
   3-Oxotetradecanoyl-CoA + H+ + NADH <-> (S)-3-Hydroxytetradecanoyl-CoA + NAD+  (cytosol)
   Genes: WP_021698427.1

35. 3-hydroxyacyl-CoA dehydrogenase (3-oxotetradecanoyl-CoA), EC 1.1.1.35
   (S)-3-Hydroxytetradecanoyl-CoA + NAD+ -> 3-Oxotetradecanoyl-CoA + H+ + NADH  (cytosol)
   Genes: WP_021698657.1 or WP_081703449.1

36. Acetyl-CoA C-acyltransferase (tetradecanoyl-CoA) (r), EC 2.3.1.9
   Acetyl-CoA + Tetradecanoyl-CoA (n-C14:0CoA) <-> 3-Oxohexadecanoyl-CoA + CoA  (cytosol)
   Genes: WP_045319071.1

37. 3-hydroxyacyl-CoA dehydrogenase (3-oxohexadecanoyl-CoA), EC 1.1.1.35
   3-Oxohexadecanoyl-CoA + H+ + NADH <-> (S)-3-Hydroxyhexadecanoyl-CoA + NAD+  (cytosol)
   Genes: WP_021698427.1

38. 3-hydroxyacyl-CoA dehydrogenase (3-oxohexadecanoyl-CoA), EC 1.1.1.35
   (S)-3-Hydroxyhexadecanoyl-CoA + NAD+ -> 3-Oxohexadecanoyl-CoA + H+ + NADH  (cytosol)
   Genes: WP_021698657.1 or WP_081703449.1

39. Acetyl-CoA acyltransferase (hexadecanoyl-CoA), (r)
   3-Oxooctadecanoyl-CoA + CoA <-> Acetyl-CoA + Palmitoyl-CoA (n-C16:0CoA)  (cytosol)
   Genes: WP_045319071.1

40. Acetyl-CoA carboxylase, EC 6.4.1.2
   Acetyl-CoA + ATP + Bicarbonate -> ADP + H+ + Malonyl-CoA + Phosphate  (cytosol)

41. Malonyl-CoA-ACP transacylase, EC 2.3.1.86
   Acyl carrier protein + Malonyl-CoA <-> CoA + Malonyl-[acyl-carrier protein]  (cytosol)
   Genes: WP_021696037.1 or (WP_021696037.1 and WP_021697838.1)

42. Beta-ketoacyl-ACP synthase, EC 2.3.1.86
   Acetyl-ACP + H+ + Malonyl-[acyl-carrier protein] -> Acyl carrier protein + Acetoacetyl-ACP + CO2  (cytosol)
   Genes: WP_021697318.1 or WP_021697387.1 or WP_021697837.1

43. Acetyl-CoA ACP transacylase, EC 2.3.1.86
   Acyl carrier protein + Acetyl-CoA <-> Acetyl-ACP + CoA  (cytosol)
   Genes: WP_021697318.1 or WP_021697387.1 or WP_021697837.1 or (WP_021697387.1 and WP_021697838.1)

44. Beta-ketoacyl-ACP synthase (2), EC 2.3.1.180
   Acetyl-CoA + H+ + Malonyl-[acyl-carrier protein] -> Acetoacetyl-ACP + CO2 + CoA  (cytosol)
   Genes: WP_021697387.1 or WP_021697837.1

45. 3-hydroxy-myristoyl-ACP synthesis
   Dodecanoyl-ACP (n-C12:0ACP) + 2 H+ + Malonyl-[acyl-carrier protein] + NADPH -> (R)-3-Hydroxytetradecanoyl-[acyl-carrier protein] + Acyl carrier protein + CO2 + NADP+  (cytosol)
   Genes: (WP_021697318.1 and WP_021697839.1) or (WP_021697837.1 and WP_021697839.1)

46. Malonyl-ACP decarboxylase, EC 4.1.1.87
   H+ + Malonyl-[acyl-carrier protein] -> Acetyl-ACP + CO2  (cytosol)
   Genes: WP_021697318.1 or WP_021697387.1 or WP_021697837.1

47. 3-hydroxyacyl-CoA dehydrogenase (3-oxododecanoyl-CoA), EC 1.1.1.35
   3-Oxododecanoyl-CoA + H+ + NADH <-> (S)-3-Hydroxydodecanoyl-CoA + NAD+  (cytosol)
   Genes: WP_021698427.1

48. 3-hydroxyacyl-CoA dehydrogenase (3-oxododecanoyl-CoA), EC 1.1.1.35
   (S)-3-Hydroxydodecanoyl-CoA + NAD+ -> 3-Oxododecanoyl-CoA + H+ + NADH  (cytosol)
   Genes: WP_021698657.1 or WP_081703449.1

49. 3-hydroxyacyl-CoA dehydrogenase (3-oxooctadecanoyl-CoA), peroxisomal, EC 1.1.1.35
   3-Oxooctadecanoyl-CoA + H+ + NADH <-> (S)-3-Hydroxyoctadecanoyl-CoA + NAD+  (cytosol)
   Genes: WP_021698427.1

50. 3-hydroxyacyl-CoA dehydrogenase (3-oxooctadecanoyl-CoA), EC 1.1.1.35
   (S)-3-Hydroxyoctadecanoyl-CoA + NAD+ -> 3-Oxooctadecanoyl-CoA + H+ + NADH  (cytosol)
   Genes: WP_081703449.1